Phytohormone action > abscisic acid > perception and signalling > receptor activities > cytoplasm-localized receptor complex
Physcomitrium patens, MapMan bin assignment (PLAZA 5.0)

Identifier: 11.1.2.1.1
Parent bin: Phytohormone action > abscisic acid > perception and signalling > receptor activities
Child terms with annotated genes: Phytohormone action > abscisic acid > perception and signalling > receptor activities > cytoplasm-localized receptor complex > receptor component PYL/RCAR (7); Phytohormone action > abscisic acid > perception and signalling > receptor activities > cytoplasm-localized receptor complex > regulatory phosphatase component (2)

Phytohormone action > abscisic acid > perception and signalling > receptor activities > cytoplasm-localized receptor complex > receptor component PYL/RCAR (7):
Pp3c15_19950 LOC112284842 LOC112287042 Pp3c3_660 LOC112278016 Pp3c7_4410 LOC112290496

Phytohormone action > abscisic acid > perception and signalling > receptor activities > cytoplasm-localized receptor complex > regulatory phosphatase component (2):
- LOC112284218 (protein phosphatase 2C 51)
- LOC112288133 (protein phosphatase 2C 51)
